# MAPK signaling pathway - yeast - Malassezia vespertilionis
KEGG pathway mves04011
Organism: Malassezia vespertilionis (Eukaryotes > Fungi > Basidiomycetes > Malasseziomycetes)
The steps and any description are KEGG's general ones. This genome's genes are matched to them by orthology.
Only part of this genome's gene assignments is listed here.
Class: Environmental Information Processing > Signal transduction

The S. cerevisiae genome encodes multiple MAP kinase orthologs. One (Fus3) mediates cellular response to peptide pheromones. Another (Kss1) permits adjustment to nutrient limiting conditions. A third (Hog1) is necessary for survival under hyperosmotic conditions. A fourth (Slt2/Mpk1) is required for repair of injuries to the cell wall. As in mammalian cells, these pathways consist of a conserved module in which three kinases phosphorylate each other in sequence. The MAPK is phosphorylated by the MAPK/ERK kinase (MAPKK/MEK), which is itself phosphorylated by a MEK kinase (MAPKKK/MEKK).

## Interactions and regulation (reference wiring, genes placed by orthology)
Key: -> activation, -| inhibition, => induced expression, =| repressed expression, --- binding, -+- dissociation, ..> indirect effect, -/- lost interaction, ... state change.
STE11 -> STE7 (phosphorylation)
STE7 -> MVES1_000041/MKP2/MVES1_002355 (phosphorylation)
STE4 -> CLA4
RHO1/rho4 -> PKC1
MVES1_001555 -> tmk2 (phosphorylation)
CLA4 -> STE11 (phosphorylation)
STE11 -> wis1 (phosphorylation)
wis1 -> HOG1 (phosphorylation)
HOG1 -| MVES1_001507 (phosphorylation)
SSK2 -> wis1 (phosphorylation)

## Genes
MVES1_000020 (80899527): glycerol-3-phosphate dehydrogenase (NAD+) [K00006; EC 1.1.1.8]
STT4 (80900907): phosphatidylinositol 4-kinase A [K00888; EC 2.7.1.67]
MSS4 (80900610): 1-phosphatidylinositol-4-phosphate 5-kinase [K00889; EC 2.7.1.68]
CK1b (80901726): casein kinase 1 [K02218; EC 2.7.11.1]
MVES1_001507 (80901014): type II protein arginine methyltransferase [K02516; EC 2.1.1.320]
PKC1 (80901314): classical protein kinase C alpha type [K02677; EC 2.7.11.13]
MVES1_000041 (80899548): mitogen-activated protein kinase 1/3 [K04371; EC 2.7.11.24]
MKP2 (80901763): mitogen-activated protein kinase 1/3 [K04371; EC 2.7.11.24]
MVES1_002355 (80901862): mitogen-activated protein kinase 1/3 [K04371; EC 2.7.11.24]
HOG1 (80902727): p38 MAP kinase [K04441; EC 2.7.11.24]
tmk2 (80901339): mitogen-activated protein kinase 7 [K04464; EC 2.7.11.24]
RHO1 (80901379): Ras homolog gene family, member A [K04513]
rho4 (80902961): Ras homolog gene family, member A [K04513]
STE4 (80899949): guanine nucleotide-binding protein G(I)/G(S)/G(T) subunit beta-1 [K04536]
CDC28_1 (80900401): cyclin-dependent kinase [K04563; EC 2.7.11.22]
MVES1_001010 (80900517): 14-3-3 protein epsilon [K06630]
MVES1_001555 (80901062): mitogen-activated protein kinase kinase [K08294; EC 2.7.12.2]
STE7 (80903468): mitogen-activated protein kinase kinase [K11226; EC 2.7.12.2]
wis1 (80902196): mitogen-activated protein kinase kinase [K11227; EC 2.7.12.2]
STE11 (80903454): mitogen-activated protein kinase kinase kinase [K11228; EC 2.7.11.25]
SSK2 (80903459): mitogen-activated protein kinase kinase kinase [K11230; EC 2.7.11.25]
MCM1 (80900722): pheromone receptor transcription factor [K12412]
CLA4 (80900394): serine/threonine-protein kinase CLA4 [K19833; EC 2.7.11.1]
